Phospholipid biosynthesis in Candidatus Cytomitobacter primus

Genome GCF_951805245.1 (Alphaproteobacteria); 5 of 8 orthologous groups present.

- PlsC, 1-acyl-sn-glycerol-3-phosphate acyltransferase (COG0204; EC 2.3.1.51): QQM06_RS00430 (WP_148971444.1, 222 aa)
- CdsA, CDP-diglyceride synthetase (COG0575; EC 2.7.7.41): QQM06_RS00260 (WP_187440047.1, 217 aa)
- Cls, Phosphatidylserine/phosphatidylglycerophosphate/cardiolipin synthase (COG1502; EC 2.7.8.8): QQM06_RS00535 (WP_148971937.1, 202 aa)
- Psd, Phosphatidylserine decarboxylase (COG0688; EC 4.1.1.65): QQM06_RS02075 (WP_148971650.1, 217 aa), QQM06_RS02080 (WP_148971649.1, 220 aa)
- PgsA, Phosphatidylglycerophosphate synthase (COG0558; EC 2.7.8.5): QQM06_RS01345 (WP_148971789.1, 163 aa), QQM06_RS01860 (WP_187440001.1, 166 aa)
Not found in this genome: PlsB (COG2937), PgpA (COG1267), PgpB (COG0671)
